# Carbohydrate metabolism > gluconeogenesis > pyruvate orthophosphate dikinase activity > pyruvate orthophosphate dikinase

Organism: Avicennia marina
Source: MapMan bin assignment (PLAZA 5.0)

Genes assigned to this bin (3):
- MSTRG.10031
- MSTRG.10030
- MSTRG.3971

Identifier: 3.10.2.1
Parent bin: Carbohydrate metabolism > gluconeogenesis > pyruvate orthophosphate dikinase activity
